Organism: Ktedonobacter racemifer DSM 44963. Proteins placed by automatic annotation (unreviewed entries).

Member: glucuronate isomerase (EC 5.3.1.12). Genes: Krac_2179 (D6U4M5)
  D-glucuronate = D-fructuronate [RHEA:13049]

Pathway: pentose and glucuronate interconversion (carbohydrate metabolism) in Ktedonobacter racemifer DSM 44963.
